One subsystem of AGORA2 Lactobacillus johnsonii ERR2221205, a genome-scale metabolic model of Lactobacillus johnsonii ERR2221205, version 2.01: 4 reactions and 2 genes.
Reactions are grouped by the subsystem they have in other AGORA2 strains.

- 5-Deoxyadenosine + H2O => 5-deoxyribose + Adenine in the cytoplasm. 5-deoxyadenosine nuclosidase, no gene assigned.
- S-Adenosyl-L-methionine + H+ => S-Adenosylmethioninamine + CO2 in the cytoplasm. Adenosylmethionine Decarboxylase (EC 4.1.1.50), no gene assigned.
- 2-Oxoglutarate + erythro-4-hydroxy-L-glutamate(1-) => 4-hydroxy-2-oxoglutarate(2-) + L-glutamate in the cytoplasm. L-Erythro-4-Hydroxyglutamate:2-Oxoglutarate Aminotransferase (EC 2.6.1.1), encoded by ERR2221205.contigs.RAST.CDS.19.
- 5-Methylthioadenosine + H2O => 5-Methylthio-D-ribose + Adenine in the cytoplasm. methylthioadenosine nucleosidase (EC 3.2.2.16), encoded by ERR2221205.contigs.RAST.CDS.700 and ERR2221205.contigs.RAST.CDS.700.

Subsystem: Arginine and proline metabolism